Pentose and glucuronate interconversions in Escherichia coli FDAARGOS 170
Subsystem of AGORA2 Escherichia coli FDAARGOS 170, a genome-scale metabolic model of Escherichia coli FDAARGOS 170, version 2.01. It holds 16 reactions and 18 genes.

1. arabinose-5-phosphate isomerase (A5PISO), EC 5.3.1.13
   D-ribulose 5-phosphate(2-) <-> D-Arabinose 5-phosphate  (cytosol)
   Genes: Escherichia_coli_FDAARGOS_170__.RAST.CDS.1014 or Escherichia_coli_FDAARGOS_170__.RAST.CDS.1507 or Escherichia_coli_FDAARGOS_170__.RAST.CDS.1278

2. altronate hydrolase (ALTRH), EC 4.2.1.7
   D-Altronate -> 2-Dehydro-3-deoxy-D-gluconate + H2O  (cytosol)
   Genes: Escherichia_coli_FDAARGOS_170__.RAST.CDS.1111

3. 2-dehydro-3-deoxygluconokinase (DDGLK), EC 2.7.1.178, 2.7.1.45
   2-Dehydro-3-deoxy-D-gluconate + ATP -> 2-Dehydro-3-deoxy-D-gluconate 6-phosphate + ADP + H+  (cytosol)
   Genes: Escherichia_coli_FDAARGOS_170__.RAST.CDS.662

4. L-arabinose isomerase (ARAI), EC 5.3.1.4
   L-arabinose <-> L-Ribulose  (cytosol)
   Genes: Escherichia_coli_FDAARGOS_170__.RAST.CDS.4557

5. glucuronate isomerase (D-glucuronate) (GUI1), EC 5.3.1.12
   D-glucuronate <-> D-Fructuronate  (cytosol)
   Genes: Escherichia_coli_FDAARGOS_170__.RAST.CDS.1110

6. Mannonate oxidoreductase (MANAO), EC 1.1.1.57
   D-Mannonate + NAD+ <-> D-Fructuronate + H+ + NADH  (cytosol)
   Genes: Escherichia_coli_FDAARGOS_170__.RAST.CDS.1201 or Escherichia_coli_FDAARGOS_170__.RAST.CDS.4704 or Escherichia_coli_FDAARGOS_170__.RAST.CDS.2885

7. glucuronate isomerase (D-galacturonate) (GUI2), EC 5.3.1.12
   D-Galacturonate <-> D-Tagaturonate  (cytosol)
   Genes: Escherichia_coli_FDAARGOS_170__.RAST.CDS.1110

8. tagaturonate reductase (TAGURr), EC 1.1.1.58
   D-Altronate + NAD+ <-> H+ + NADH + D-Tagaturonate  (cytosol)
   Genes: Escherichia_coli_FDAARGOS_170__.RAST.CDS.2911

9. 3-keto-L-gulonate 6-phosphate decarboxylase (KG6PDC), EC 4.1.1.85
   3-keto-L-gulonate-6-phosphate + H+ -> CO2 + L-Xylulose 5-phosphate  (cytosol)
   Genes: Escherichia_coli_FDAARGOS_170__.RAST.CDS.4906

10. L-ribulose-5-phosphate 3-epimerase (RB5PE), EC 5.1.3.22, 5.-.-.-
   L-Ribulose 5-phosphate <-> L-Xylulose 5-phosphate  (cytosol)
   Genes: Escherichia_coli_FDAARGOS_170__.RAST.CDS.4905

11. D-mannonate hydrolyase (MNNH), EC 4.2.1.8
   D-Mannonate -> 2-Dehydro-3-deoxy-D-gluconate + H2O  (cytosol)
   Genes: Escherichia_coli_FDAARGOS_170__.RAST.CDS.4705

12. L-ribulose-phosphate 4-epimerase (RBP4E), EC 5.1.3.4
   L-Ribulose 5-phosphate <-> D-xylulose 5-phosphate(2-)  (cytosol)
   Genes: Escherichia_coli_FDAARGOS_170__.RAST.CDS.4558

13. Rhamnulokinase (RMK2), EC 2.7.1.5
   ATP + L-xylulose <-> ADP + H+ + L-Xylulose 1-phosphate  (cytosol)
   Genes: Escherichia_coli_FDAARGOS_170__.RAST.CDS.230

14. xylose isomerase (XYLI1), EC 5.3.1.5
   aldehydo-D-xylose <-> D-xylulose  (cytosol)
   Genes: Escherichia_coli_FDAARGOS_170__.RAST.CDS.616

15. 3-Dehydro-L-gulonate:NAD+ 2-oxidoreductase (3DGUR), EC 1.1.1.130
   3-dehydro-L-gulonate + NADP+ <-> (4R,5S)-4,5,6-trihydroxy-2,3-dioxohexanoate + H+ + NADPH  (cytosol)
   Genes: Escherichia_coli_FDAARGOS_170__.RAST.CDS.606

16. 2,3 dioxo-L-gulonate reductase (DOGULNR), EC 1.1.1.-
   (4R,5S)-4,5,6-trihydroxy-2,3-dioxohexanoate + H+ + NADH -> 3-dehydro-L-gulonate + NAD+  (cytosol)
   Genes: Escherichia_coli_FDAARGOS_170__.RAST.CDS.606

Genes: Escherichia_coli_FDAARGOS_170__.RAST.CDS.606, Escherichia_coli_FDAARGOS_170__.RAST.CDS.1014, Escherichia_coli_FDAARGOS_170__.RAST.CDS.1507, Escherichia_coli_FDAARGOS_170__.RAST.CDS.1278, Escherichia_coli_FDAARGOS_170__.RAST.CDS.1111, Escherichia_coli_FDAARGOS_170__.RAST.CDS.4557, Escherichia_coli_FDAARGOS_170__.RAST.CDS.662, Escherichia_coli_FDAARGOS_170__.RAST.CDS.1110, Escherichia_coli_FDAARGOS_170__.RAST.CDS.4906, Escherichia_coli_FDAARGOS_170__.RAST.CDS.1201, Escherichia_coli_FDAARGOS_170__.RAST.CDS.4704, Escherichia_coli_FDAARGOS_170__.RAST.CDS.2885, Escherichia_coli_FDAARGOS_170__.RAST.CDS.4705, Escherichia_coli_FDAARGOS_170__.RAST.CDS.4905, Escherichia_coli_FDAARGOS_170__.RAST.CDS.4558, Escherichia_coli_FDAARGOS_170__.RAST.CDS.230, Escherichia_coli_FDAARGOS_170__.RAST.CDS.2911, Escherichia_coli_FDAARGOS_170__.RAST.CDS.616